L-proline biosynthesis in Oceanococcus atlanticus

Class: Amino-acid biosynthesis. Proteins placed by automatic annotation (unreviewed entries).

Sub-pathway: L-glutamate 5-semialdehyde from L-glutamate
Step 1 of 2: glutamate 5-kinase (EC 2.7.2.11). Genes: proB (ATO7_03115, A0A1Y1SGN2)
  L-glutamate + ATP = L-glutamyl 5-phosphate + ADP [RHEA:14877]
Step 2 of 2: glutamate-5-semialdehyde dehydrogenase (EC 1.2.1.41). Genes: proA (ATO7_15562, A0A1Y1SA79)
  L-glutamate 5-semialdehyde + phosphate + NADP(+) = L-glutamyl 5-phosphate + NADPH + H(+) [RHEA:19541]

Sub-pathway: L-proline from L-glutamate 5-semialdehyde
Step 1 of 1: pyrroline-5-carboxylate reductase (EC 1.5.1.2). Genes: proC (ATO7_10357, A0A1Y1SEM2)
  L-proline + NADP(+) = (S)-1-pyrroline-5-carboxylate + NADPH + 2 H(+) [RHEA:14109]
  L-proline + NAD(+) = (S)-1-pyrroline-5-carboxylate + NADH + 2 H(+) [RHEA:14105]
